Protein biosynthesis > ribosome biogenesis > large ribosomal subunit (LSU) > LSU processome > 60S ribosomal subunit cytoplasmic maturation > ribosome assembly GTPase (LSG1)
Davidia involucrata, MapMan bin assignment (PLAZA 5.0)

Identifier: 17.1.2.2.3.1
Parent bin: Protein biosynthesis > ribosome biogenesis > large ribosomal subunit (LSU) > LSU processome > 60S ribosomal subunit cytoplasmic maturation

Genes assigned to this bin (1):
- Dinv33543
